Pathway: Hormone signaling - Anopheles maculipalpis
KEGG pathway amap04081
Organism: Anopheles maculipalpis (Eukaryotes > Animals > Insects > Diptera)
Derived from the reference map by orthology, which does not show that the pathway is active here.
Only part of this genome's gene assignments is listed here.
Class: Environmental Information Processing > Signaling molecules and interaction

## Interactions and regulation (reference wiring, genes placed by orthology)
Key: -> activation, -| inhibition, => induced expression, =| repressed expression, --- binding, -+- dissociation, ..> indirect effect, -/- lost interaction, ... state change.
Galphaq group (Galphaq, Gbeta5, Ggamma30A, 126560919 [GNB1]) -> norpA/Plc21C
Urodilatin -> 126556748 [NPR1]/126563904 [NPR1]
126556748 [NPR1]/126563904 [NPR1] -> 3',5'-Cyclic GMP
3',5'-Cyclic GMP -> Pkg21D/for/126563972 [PRKG1]
126562186 [CRHR1] -> Galphaq group; Galphai group (Galphai, Galphao, Gbeta5, Ggamma30A, 126560919 [GNB1]); Galphas group (Galphas, Gbeta5, Ggamma30A, 126560919 [GNB1])
Galphas group -> rut group (rut, Adcy2, Ac3, Adcy8, Ac13E)
rut group -> 3',5'-Cyclic AMP
3',5'-Cyclic AMP -> 126558435 [PKA]/126564991 [PKA]
Galphai group -| rut group
Dopamine -> Dop1R1; Dop2R; the complex of Dop1R1 + Dop2R
Dop2R -> Galphai group
Dop1R1 -> Galphas group
Dop1R1 -> Galphaq group
Dop1R1 --- Dop2R
Galphai group -> Nos
Lgr1 -> Galphas group; Galphaq group
3',5'-Cyclic AMP -> Epac
cta group (cta, Gbeta5, Ggamma30A, 126560919 [GNB1]) -> Rho1
Mad -> Med
Src64B -> Pi3K92E/Pi3K21B

## Genes
Pi3K92E (126567510): phosphatidylinositol 4,5-bisphosphate 3-kinase catalytic subunit beta isoform [K00922; EC 2.7.1.153]
Pi3K21B (126563530): phosphoinositide-3-kinase regulatory subunit alpha/beta/delta [K02649]
Dop1R1 (126558012): dopamine receptor D1 [K04144]
Dop2R (126559783): dopamine receptor D2 [K04145]
Lgr1 (126556969): thyrotropin receptor [K04249]
126558435: cAMP-dependent protein kinase catalytic subunit 1 [K04345; EC 2.7.11.11]
126564991: cAMP-dependent protein kinase catalytic subunit alpha-like [K04345; EC 2.7.11.11]
cta (126564834): guanine nucleotide-binding protein subunit alpha-12 [K04346]
Epac (126561526): Rap guanine nucleotide exchange factor 4 [K04351]
hop (126563940): tyrosine-protein kinase hopscotch [K04447; EC 2.7.10.2]
Med (126557174): mothers against decapentaplegic homolog 4 [K04501]
Rho1 (126563013): Ras homolog gene family, member A [K04513]
126568735: LOW QUALITY PROTEIN: insulin-like receptor [K04527; EC 2.7.10.1]
Galphao (126562508): guanine nucleotide-binding protein G(o) subunit alpha [K04534]
126560919: guanine nucleotide-binding protein subunit beta-1-like [K04536]
Gbeta5 (126558432): guanine nucleotide-binding protein subunit beta-5 [K04539]
Ggamma30A (126565725): guanine nucleotide-binding protein G(I)/G(S)/G(O) subunit gamma-13 [K04547]
126562186: diuretic hormone receptor-like isoform X1 [K04578]
Galphai (126562525): guanine nucleotide-binding protein G(i) subunit alpha [K04630]
Galphas (126568282): guanine nucleotide-binding protein G(s) subunit alpha [K04632]
Galphaq (126562523): guanine nucleotide-binding protein G(q) subunit alpha [K04634]
sax (126561232): activin receptor type-1 [K04675; EC 2.7.11.30]
Mad (126564504): mothers against decapentaplegic homolog 1 [K04676]
Src64B (126562001): tyrosine-protein kinase Src64B [K05704; EC 2.7.10.2]
norpA (126556828): 1-phosphatidylinositol 4,5-bisphosphate phosphodiesterase isoform X1 [K05858; EC 3.1.4.11]
Plc21C (126563840): 1-phosphatidylinositol 4,5-bisphosphate phosphodiesterase classes I and II isoform X1 [K05858; EC 3.1.4.11]
AdipoR (126558107): adiponectin receptor [K07297]
Lkb1 (126557613): serine/threonine-protein kinase stk11 [K07298; EC 2.7.11.1]
Pkg21D (126563886): cGMP-dependent protein kinase, isozyme 1 [K07376; EC 2.7.11.12]
for (126563970): cGMP-dependent protein kinase, isozyme 2 forms cD5/T2 isoform X1 [K07376; EC 2.7.11.12]
126563972: cGMP-dependent protein kinase, isozyme 1 [K07376; EC 2.7.11.12]
rut (126560653): Ca(2+)/calmodulin-responsive adenylate cyclase [K08041; EC 4.6.1.1]
Adcy2 (126568775): adenylate cyclase type 2 isoform X1 [K08042; EC 4.6.1.1]
Ac3 (126563912): adenylate cyclase type 3 [K08043; EC 4.6.1.1]
Adcy8 (126559659): adenylyl cyclase 78C [K08048; EC 4.6.1.1]
Ac13E (126563278): adenylate cyclase type 9 [K08049; EC 4.6.1.1]
kar (126564498): MFS transporter, MCT family, solute carrier family 16 (monocarboxylic acid transporters), member 10 [K08187]
126556748: atrial natriuretic peptide receptor 1-like isoform X1 [K12323; EC 4.6.1.2]
126563904: atrial natriuretic peptide receptor 1 [K12323; EC 4.6.1.2]
Nos (126563852): nitric oxide synthase isoform X1 [K13240; EC 1.14.13.39]
tkv (126564538): bone morphogenetic protein receptor type-1B [K13578; EC 2.7.11.30]
